A KEGG organism pathway
Organism: Rosistilla carotiformis (Prokaryotes > Bacteria > Planctomycetota > Rosistilla)
Genes are placed on KEGG's reference pathway by orthology. The organism may not use every step.
Only part of this genome's gene assignments is listed here.

Reaction sequence 1:
Step 1: 5-Phospho-alpha-D-ribose 1-diphosphate <=> 1-(5-Phospho-D-ribosyl)-ATP. 1-(5-Phospho-D-ribosyl)-ATP + Diphosphate <=> ATP + 5-Phospho-alpha-D-ribose 1-diphosphate (R01071, EC 2.4.2.17). Catalysed by ATP phosphoribosyltransferase: hisG (Poly24_31720).
Step 2: 1-(5-Phospho-D-ribosyl)-ATP => Phosphoribosyl-AMP. 1-(5-Phospho-D-ribosyl)-ATP + H2O <=> Phosphoribosyl-AMP + Diphosphate (R04035, EC 3.6.1.31). Catalysed by phosphoribosyl-ATP pyrophosphohydrolase: hisE (Poly24_31710).
Step 3: Phosphoribosyl-AMP => 5-(5-Phospho-D-ribosylaminoformimino)-1-(5-phosphoribosyl)-imidazole-4-carboxamide. Phosphoribosyl-AMP + H2O <=> 5-(5-Phospho-D-ribosylaminoformimino)-1-(5-phosphoribosyl)-imidazole-4-carboxamide (R04037, EC 3.5.4.19). Catalysed by phosphoribosyl-AMP cyclohydrolase: Poly24_45780.
Step 4: 5-(5-Phospho-D-ribosylaminoformimino)-1-(5-phosphoribosyl)-imidazole-4-carboxamide <=> N-(5'-Phospho-D-1'-ribulosylformimino)-5-amino-1-(5''-phospho-D-ribosyl)-4-imidazolecarboxamide (R04640, EC 5.3.1.16). Catalysed by phosphoribosylformimino-5-aminoimidazole carboxamide ribotide isomerase: Poly24_08170, hisA (Poly24_48390).
Step 5: N-(5'-Phospho-D-1'-ribulosylformimino)-5-amino-1-(5''-phospho-D-ribosyl)-4-imidazolecarboxamide => D-erythro-1-(Imidazol-4-yl)glycerol 3-phosphate. N-(5'-Phospho-D-1'-ribulosylformimino)-5-amino-1-(5''-phospho-D-ribosyl)-4-imidazolecarboxamide + L-Glutamine <=> D-erythro-1-(Imidazol-4-yl)glycerol 3-phosphate + 1-(5'-Phosphoribosyl)-5-amino-4-imidazolecarboxamide + L-Glutamate (R04558, EC 4.3.2.10). Catalysed by imidazole glycerol-phosphate synthase subunit HisF: hisF (Poly24_16860); imidazole glycerol-phosphate synthase subunit HisH: hisH1 (Poly24_38630).
Step 6: D-erythro-1-(Imidazol-4-yl)glycerol 3-phosphate => 3-(Imidazol-4-yl)-2-oxopropyl phosphate. D-erythro-1-(Imidazol-4-yl)glycerol 3-phosphate <=> 3-(Imidazol-4-yl)-2-oxopropyl phosphate + H2O (R03457, EC 4.2.1.19). Catalysed by imidazoleglycerol-phosphate dehydratase: hisB (Poly24_03310).
Step 7: 3-(Imidazol-4-yl)-2-oxopropyl phosphate <=> L-Histidinol phosphate. L-Histidinol phosphate + 2-Oxoglutarate <=> 3-(Imidazol-4-yl)-2-oxopropyl phosphate + L-Glutamate (R03243, EC 2.6.1.9). Catalysed by histidinol-phosphate aminotransferase: hisC (Poly24_03550).
Step 8: L-Histidinol phosphate => L-Histidinol. L-Histidinol phosphate + H2O <=> L-Histidinol + Orthophosphate (R03013, EC 3.1.3.15). Catalysed by histidinol-phosphatase (PHP family): hisK (Poly24_24530); histidinol-phosphatase: hisN (Poly24_04920).
Step 9: L-Histidinol => L-Histidinal. L-Histidinol + NAD+ <=> L-Histidinal + NADH + H+ (R03012, EC 1.1.1.23). Catalysed by histidinol dehydrogenase: hisD (Poly24_03560).
Step 10: L-Histidinal => L-Histidine. L-Histidinal + H2O + NAD+ <=> L-Histidine + NADH + H+ (R01163, EC 1.1.1.23). Catalysed by histidinol dehydrogenase: hisD.

Further reactions:
L-Histidine => Hercynine. L-Histidine + 3 S-Adenosyl-L-methionine + H+ <=> Hercynine + 3 S-Adenosyl-L-homocysteine (R01169, EC 2.1.1.44). Catalysed by L-histidine Nalpha-methyltransferase: egtD (Poly24_35970).
Imidazole-4-acetaldehyde => Imidazole-4-acetate. Imidazole-4-acetaldehyde + NAD+ + H2O <=> Imidazole-4-acetate + NADH + H+ (R04065, EC 1.2.1.3). Catalysed by aldehyde dehydrogenase (NAD+): puuC_1 (Poly24_42010), puuC_2 (Poly24_43440).

This pathway is Histidine metabolism - Rosistilla carotiformis.
KEGG pathway rcf00340
Class: Metabolism > Amino acid metabolism

Modules complete in this genome:
Histidine biosynthesis, PRPP => histidine (M00026)
